Organism: Dorea longicatena. Proteins placed by automatic annotation (unreviewed entries).

Member. Genes: hypF (DW265_13785, A0A414SPP7)
  C-terminal L-cysteinyl-[HypE protein] + carbamoyl phosphate + ATP + H2O = C-terminal S-carboxamide-L-cysteinyl-[HypE protein] + AMP + phosphate + diphosphate + H(+) [RHEA:55636]

Pathway: [NiFe] hydrogenase maturation (protein modification) in Dorea longicatena.
